Adenosylcobalamin biosynthesis in Shouchella clausii KSM-K16

Class: Cofactor biosynthesis. Proteins placed by automatic annotation (unreviewed entries).

Sub-pathway: adenosylcobalamin from cob(II)yrinate a,c-diamide
Step 2 of 7: corrinoid adenosyltransferase (EC 2.5.1.17). Genes: ABC2982 (Q5WDP4), ABC1839 (Q5WGY1)
  2 cob(II)alamin + reduced [electron-transfer flavoprotein] + 2 ATP = 2 adenosylcob(III)alamin + 2 triphosphate + oxidized [electron-transfer flavoprotein] + 3 H(+) [RHEA:28671]
  2 cob(II)yrinate a,c diamide + reduced [electron-transfer flavoprotein] + 2 ATP = 2 adenosylcob(III)yrinate a,c-diamide + 2 triphosphate + oxidized [electron-transfer flavoprotein] + 3 H(+) [RHEA:11528]
